A KEGG organism pathway
Organism: Phaeodactylum tricornutum (Eukaryotes > Protists > Stramenopiles > Diatoms)
Projected from a reference pathway through KEGG orthologs, so not all of it need apply to this organism.

[Genes]
PHATRDRAFT_51407: pol1-like DNA polymerase [K02335; EC 2.7.7.7]
Rbx1 (PHATRDRAFT_39090): hypothetical protein [K03868; EC 2.3.2.32]
CUL1_2 (PHATRDRAFT_44571): CULlin protein 4 [K10609]
DDB1 (PHATRDRAFT_29502): damage-specific DNA binding protein 1 [K10610]
RAD4 (PHATRDRAFT_47404): xeroderma pigmentosum group [K10838]
hRad23 (PHATRDRAFT_43564): RAD23 [K10839]
PHATRDRAFT_47119: nucleotide-binding protein [K10570]
PHATRDRAFT_24775: hypothetical protein [K10841]
PHATRDRAFT_15555: hypothetical protein [K03006; EC 2.7.7.6]
PHATRDRAFT_11441: hypothetical protein [K03010; EC 2.7.7.6]
PHATRDRAFT_13566: hypothetical protein [K03011]
PHATR_46699: hypothetical protein [K03012]
PHATRDRAFT_25420: hypothetical protein [K03013]
PHATRDRAFT_10148: hypothetical protein [K03014]
RNAP-II_3 (PHATRDRAFT_35680): hypothetical protein [K03015]
PHATRDRAFT_22597: hypothetical protein [K03016]
PHATRDRAFT_24922: hypothetical protein [K03017]
PHATRDRAFT_10821: hypothetical protein [K03007]
PHATRDRAFT_47430: hypothetical protein [K03008]
CDKD1 (PHATRDRAFT_10160): hypothetical protein [K02202; EC 2.7.11.22, 2.7.11.23]
MAT1 (PHATRDRAFT_47392): hypothetical protein [K10842]
PHATRDRAFT_48763: hypothetical protein [K06634]
PHATRDRAFT_20574: hypothetical protein [K10843; EC 5.6.2.4]
ERCC2 (PHATRDRAFT_54072): xeroderma pigmentosum group D complementing protein [K10844; EC 5.6.2.3]
PHATR_36847: hypothetical protein [K10845]
PHATR_43960: hypothetical protein [K03141]
TFIIH-p44 (PHATRDRAFT_54326): suppressor of stem-loop protein 1 [K03142]
PHATR_44108: hypothetical protein [K03143]
RPA1 (PHATRDRAFT_14457): replication protein a large 70 kD subunit [K07466]
RPA2 (PHATRDRAFT_32940): hypothetical protein [K10739]
PHATRDRAFT_46053: hypothetical protein [K10740]
XPF (PHATRDRAFT_30908): excision repair cross-complementing rodent repair deficiency, complementation group 4 [K10848; EC 3.1.-.-]
PHATR_13221: hypothetical protein [K10849]
PHATRDRAFT_54677: DNA polymerase delta [K02327; EC 2.7.7.7]
PHATRDRAFT_37723: hypothetical protein [K02328]
PHATR_46719: hypothetical protein [K03504]
PHATRDRAFT_52678: DNA polymerase epsilon catalytic subunit that participates with PCNA in late in S phase DNA replication [K02324; EC 2.7.7.7]
PHATRDRAFT_50274: hypothetical protein [K02325; EC 2.7.7.7]
PCNA (PHATRDRAFT_29196): proliferating cell nuclear antigen [K04802]
PHATR_43994: hypothetical protein [K10754]
RFC2 (PHATRDRAFT_49374): hypothetical protein [K10755]
RFC4 (PHATRDRAFT_9547): hypothetical protein [K10755]
RFC5 (PHATRDRAFT_11922): hypothetical protein [K10756]
RFC3 (PHATRDRAFT_50732): hypothetical protein [K10756]
PHATR_51005: hypothetical protein [K10747; EC 6.5.1.1, 6.5.1.6, 6.5.1.7]

The pathway described above: Nucleotide excision repair - Phaeodactylum tricornutum
KEGG pathway pti03420
Class: Genetic Information Processing > Replication and repair
